Organism: Solanum lycopersicum
Source: MapMan bin assignment (PLAZA 5.0)

Genes assigned to this bin (1):
- Solyc03g025700.2

MapMan bin: RNA processing > organelle machinery > pre-mRNA splicing > plastidial RNA splicing > splicing factor (OTP70)
Identifier: 16.11.4.1.5
Parent bin: RNA processing > organelle machinery > pre-mRNA splicing > plastidial RNA splicing
